Path2Models BMID000000141058: Tetracycline biosynthesis
Organism: Burkholderia glumae (strain BGR1)
1 reaction and 5 genes.
The model assigns no subsystems; reactions are grouped by the KEGG pathway of their KEGG reaction, so a group may be only a fragment of its pathway. Arrows are two-way because the pipeline did not curate directions.

1. Acetyl-CoA:carbon-dioxide ligase (ADP-forming), EC 6.4.1.2
   H(+) + malonyl-CoA(5-) + ADP + phosphate <=> acetyl-CoA(4-) + ATP + bicarbonate  (intracellular)
   Genes: bglu_1g05060 or bglu_1g05070 or bglu_1g23600 or bglu_2g08450 or bglu_2g13080

Genes: bglu_1g05060, bglu_1g05070, bglu_1g23600, bglu_2g08450, bglu_2g13080